Organism: Oriolus oriolus. Proteins placed by automatic annotation (unreviewed entries).

Member: phosphoenolpyruvate carboxykinase (GTP) (EC 4.1.1.32). Genes: Pck1 (ORIORI_R13543, A0A7L1PVE0)
  oxaloacetate + GTP = phosphoenolpyruvate + GDP + CO2 [RHEA:10388]
  L-seryl-[protein] + GTP = O-phospho-L-seryl-[protein] + GDP + H(+) [RHEA:64020]
Member: fructose-bisphosphatase (EC 3.1.3.11). Genes: Fbp1 (ORIORI_R02638, A0A7L1P5Z7), Fbp2 (ORIORI_R02639, A0A7L1PA18)
  beta-D-fructose 1,6-bisphosphate + H2O = beta-D-fructose 6-phosphate + phosphate [RHEA:11064]
Member: glucose-6-phosphatase (EC 3.1.3.9). Genes: G6pc2 (ORIORI_R00213, A0A7L1PH98), G6pc (ORIORI_R11935, A0A7L1PRG8)
  D-glucose 6-phosphate + H2O = D-glucose + phosphate [RHEA:16689]
Member: triose-phosphate isomerase (EC 5.3.1.1); methylglyoxal synthase (EC 4.2.3.3). Genes: Tpi1 (ORIORI_R12468, A0A7L1PYC1)
  D-glyceraldehyde 3-phosphate = dihydroxyacetone phosphate [RHEA:18585]
  dihydroxyacetone phosphate = methylglyoxal + phosphate [RHEA:17937]

Pathway: gluconeogenesis (carbohydrate biosynthesis) in Oriolus oriolus.
